RNA biosynthesis > DNA-dependent RNA polymerase (Pol) complexes > regulatory subunits > subunit 9
Chondrus crispus, MapMan bin assignment (Mercator4 X4, Ensembl Plants 39)

Identifier: 15.1.6.7
Parent bin: RNA biosynthesis > DNA-dependent RNA polymerase (Pol) complexes > regulatory subunits

Genes assigned to this bin (1):
- CHC_T00004238001 (hypothetical protein)
